Organism: Halopseudomonas oceani. Proteins placed by automatic annotation (unreviewed entries).

Sub-pathway: L-homocysteine from S-adenosyl-L-homocysteine
Step 1 of 1: adenosylhomocysteinase (EC 3.13.2.1). Genes: ahcY (C1949_12090, A0A2P4ETR9)
  S-adenosyl-L-homocysteine + H2O = L-homocysteine + adenosine [RHEA:21708]

Pathway: L-homocysteine biosynthesis (amino-acid biosynthesis) in Halopseudomonas oceani.
